L-kynurenine degradation in Melanomma pulvis-pyrius CBS 109.77

Class: Amino-acid degradation. Proteins placed by automatic annotation (unreviewed entries).

Sub-pathway: L-alanine and anthranilate from L-kynurenine
Step 1 of 1: kynureninase (EC 3.7.1.3). Genes: BNA5 (K505DRAFT_270715, A0A6A6XMJ8), BNA5 (K505DRAFT_405809, A0A6A6XMR4)
  L-kynurenine + H2O = anthranilate + L-alanine + H(+) [RHEA:16813]
  3-hydroxy-L-kynurenine + H2O = 3-hydroxyanthranilate + L-alanine + H(+) [RHEA:25143]
